# RNA processing > pre-mRNA splicing > U12-type-intron-specific minor spliceosome

Organism: Beta vulgaris
Source: MapMan bin assignment (PLAZA 5.0)

RNA processing > pre-mRNA splicing > U12-type-intron-specific minor spliceosome > U11 small nuclear ribonucleoprotein particle (snRNP) (3):
EL10Ac4g09796, EL10Ac1g00344, EL10Ac3g06299

RNA processing > pre-mRNA splicing > U12-type-intron-specific minor spliceosome > U11/U12 small nuclear ribonucleoprotein particle (snRNP) (4):
EL10Ac1g02055, EL10Ac4g09530, EL10Ac5g10616, EL10Ac8g19795

RNA processing > pre-mRNA splicing > U12-type-intron-specific minor spliceosome > splicing factor (RBM48) (1):
EL10Ac6g13701

Identifier: 16.2.4
Parent bin: RNA processing > pre-mRNA splicing
Child terms with annotated genes: RNA processing > pre-mRNA splicing > U12-type-intron-specific minor spliceosome > U11 small nuclear ribonucleoprotein particle (snRNP) (3); RNA processing > pre-mRNA splicing > U12-type-intron-specific minor spliceosome > U11/U12 small nuclear ribonucleoprotein particle (snRNP) (4); RNA processing > pre-mRNA splicing > U12-type-intron-specific minor spliceosome > splicing factor (RBM48) (1)
